Organism: Methylobacterium nodulans ORS 2060. Proteins placed by automatic annotation (unreviewed entries).

Sub-pathway: glycolate from 2-phosphoglycolate
Step 1 of 1: phosphoglycolate phosphatase (EC 3.1.3.18). Genes: gph (Mnod_6944, B8IHM5), gph (Mnod_1296, B8IKT9)
  2-phosphoglycolate + H2O = glycolate + phosphate [RHEA:14369]

Pathway: glycolate biosynthesis (organic acid metabolism) in Methylobacterium nodulans ORS 2060.
